# NFIX
Organism: Homo sapiens

Predicted complexes listed under this subunit:
- NFIB, NFIA, NFIX [hu.MAP2, hu.MAP3]